7-cyano-7-deazaguanine biosynthesis in Salinimonas marina

Class: Purine metabolism. Proteins placed by automatic annotation (unreviewed entries).

Member: 6-carboxytetrahydropterin synthase (EC 4.1.2.50). Genes: IT774_08440 (A0A7S9DUW1)
  7,8-dihydroneopterin 3'-triphosphate + H2O = 6-carboxy-5,6,7,8-tetrahydropterin + triphosphate + acetaldehyde + 2 H(+) [RHEA:27966]
Member: 7-carboxy-7-deazaguanine synthase (EC 4.3.99.3). Genes: queE (IT774_11635, A0A7S9DVQ9)
  6-carboxy-5,6,7,8-tetrahydropterin + H(+) = 7-carboxy-7-carbaguanine + NH4(+) [RHEA:27974]
Member: 7-cyano-7-deazaguanine synthase (EC 6.3.4.20). Genes: queC (IT774_11640, A0A7S9DVN8)
  7-carboxy-7-carbaguanine + NH4(+) + 2 ATP = 7-cyano-7-carbaguanine + 2 AMP + 2 diphosphate + 2 H(+) [RHEA:27982]
